Phosphatidylethanolamine biosynthesis in Leptospira weilii serovar Ranarum str. ICFT

Class: Phospholipid metabolism. Proteins placed by automatic annotation (unreviewed entries).

Sub-pathway: phosphatidylethanolamine from CDP-diacylglycerol
Step 2 of 2: phosphatidylserine decarboxylase (EC 4.1.1.65). Genes: psd (LEP1GSC060_0105, N1WJB1)
  a 1,2-diacyl-sn-glycero-3-phospho-L-serine + H(+) = a 1,2-diacyl-sn-glycero-3-phosphoethanolamine + CO2 [RHEA:20828]
